RNA processing > RNA modification > adenosine deamination > tRNA adenosine deaminase (TAD1)
Glycine max, MapMan bin assignment (PLAZA 5.0)

Identifier: 16.5.1.1
Parent bin: RNA processing > RNA modification > adenosine deamination

Genes assigned to this bin (2):
- LOC100789591 (tRNA-specific adenosine deaminase TAD1)
- LOC100799177 (tRNA-specific adenosine deaminase TAD1)
